AMP biosynthesis via de novo pathway in Ceratocystis fimbriata CBS 114723

Class: Purine metabolism. Proteins placed by automatic annotation (unreviewed entries).

Sub-pathway: AMP from IMP
Step 1 of 2: adenylosuccinate synthase (EC 6.3.4.4). Genes: CFIMG_001191RA (A0A2C5X9H1)
  IMP + L-aspartate + GTP = N(6)-(1,2-dicarboxyethyl)-AMP + GDP + phosphate + 2 H(+) [RHEA:15753]
Step 2 of 2: adenylosuccinate lyase (EC 4.3.2.2). Genes: Adsl (CFIMG_003540RA, A0A2C5XBF5)
  N(6)-(1,2-dicarboxyethyl)-AMP = fumarate + AMP [RHEA:16853]
  (2S)-2-[5-amino-1-(5-phospho-beta-D-ribosyl)imidazole-4-carboxamido]succinate = 5-amino-1-(5-phospho-beta-D-ribosyl)imidazole-4-carboxamide + fumarate [RHEA:23920]
